# Viral life cycle - HIV-1 - Gibbsiella quercinecans
KEGG pathway gqu03250
Organism: Gibbsiella quercinecans (Prokaryotes > Bacteria > Enterobacteria > Gibbsiella)
Projected from a reference pathway through KEGG orthologs, so not all of it need apply to this organism.
Class: Genetic Information Processing > Information processing in viruses

Genes:
  AWC35_12900: peptidylprolyl isomerase [K03767; EC 5.2.1.8]
